Organism: Leadbetterella byssophila DSM 17132, genome GCF_000166395.1 (Bacteroidota); 2 of 37 orthologous groups of one pathway present.

- MltE, Lytic murein transglycosylase or regulatory protein (may contain LysM/invasin domain), includes type III secretion system proteins IagB/IpgF/YsaH (COG0741): LBYS_RS07870 (WP_013408337.1, 508 aa)
- YopM, Type III secretion system effector YopM, contains leucine-rich repeats (COG4886): LBYS_RS04370 (WP_013407681.1, 444 aa)
Not found in this genome: FlgN (COG3418), LcrH (COG6021), LcrQ (COG6030), SctA (COG6009), SctB (COG6010), SctD (COG6011), SctE (COG5613), SctF (COG6012), SctG (COG3126), SctI (COG6013), SctJ (COG4669), SctK (COG6014), SctL (COG1317), SctN (COG1157), SctO (COG6015), SctP (COG6016), SctQ (COG1886), SctR (COG4790), SctS (COG4794), SctT (COG4791), SctU (COG4792), SctV (COG4789), SctW (COG6017), SycN (COG6023), TyeA (COG6024), YlqH (COG2257), YopE (COG6025), YopH (COG5599), YopP (COG6026), YopR (COG6028), YopT (COG6029), YscB (COG6020), YscE (COG6019), YscG (COG6018), YscX (COG6022)

Pathway or system: Type III secretion system.
